Phosphatidylglycerol biosynthesis in Paramagnetospirillum magneticum AMB-1

Class: Phospholipid metabolism. Proteins placed by automatic annotation (unreviewed entries).

Sub-pathway: phosphatidylglycerol from CDP-diacylglycerol
Step 2 of 2: phosphatidylglycerophosphatase (EC 3.1.3.27). Genes: amb2547 (Q2W474)
  a 1,2-diacyl-sn-glycero-3-phospho-(1'-sn-glycero-3'-phosphate) + H2O = a 1,2-diacyl-sn-glycero-3-phospho-(1'-sn-glycerol) + phosphate [RHEA:33751]
